Organism: Nocardiopsis mwathae. Proteins placed by automatic annotation (unreviewed entries).

Sub-pathway: sirohydrochlorin from precorrin-2
Step 1 of 1: precorrin-2 dehydrogenase (EC 1.3.1.76). Genes: HNR23_000870 (A0A7X0D481)
  precorrin-2 + NAD(+) = sirohydrochlorin + NADH + 2 H(+) [RHEA:15613]

Pathway: siroheme biosynthesis (porphyrin-containing compound metabolism) in Nocardiopsis mwathae.
